Propanoate metabolism in Sutterella megalosphaeroides
Subsystem of 2259134.3 (emmamglass/ProbioticsAndWomensHealth), a genome-scale metabolic model of Sutterella megalosphaeroides. It holds 4 reactions and 7 genes.
The model file names no subsystems; reactions are grouped by the subsystem or pathway that their identifiers have in BiGG, VMH, KEGG or MetaCyc, so a group may be only a fragment of its pathway.
Identifiers like tgy:X802_06065 are KEGG genes, often of other species, which seem to stand in for this genome's matching genes.

1. Propanoate:CoA ligase (ADP-forming), EC 6.2.1.13
   Propionate + ATP + CoA <=> ADP + Phosphate + Propionyl-CoA  (cytosol)
   Genes: tgy:X802_06065 or mez:Mtc_1391

2. 2-oxobutanoate:ferredoxin 2-oxidoreductase (CoA-propanoylating), EC 1.2.7.1, 1.2.7.2
   2-Oxobutyrate + CoA + 2 Oxidizedferredoxin <=> Propionyl-CoA + CO2 + H+ + 2 Reducedferredoxin  (cytosol)
   Genes: sutt:SUTMEG_02540 or sutt:SUTMEG_02550 or sutt:SUTMEG_02560

3. 2-Hydroxybutyrate:NAD+ oxidoreductase, EC 1.1.1.27
   2-Hydroxybutyrate + NAD <=> NADH + H+ + 2-Oxobutyrate  (cytosol)
   Genes: bpar:BN117_4125

4. ATP:propanoate phosphotransferase, EC 2.7.2.1, 2.7.2.15
   ATP + Propionate <=> Propionyl phosphate + ADP  (cytosol)
   Genes: achr:C2U31_11105

Genes: sutt:SUTMEG_02540, sutt:SUTMEG_02550, sutt:SUTMEG_02560, tgy:X802_06065, mez:Mtc_1391, bpar:BN117_4125, achr:C2U31_11105